EMBL GEMs Cohnella kolymensis VKM B 2846: Purine and Pyrimidine Biosynthesis
Organism: Cohnella kolymensis VKM B 2846
19 reactions and 16 genes.
The model file names no subsystems; reactions are grouped by the subsystem or pathway that their identifiers have in BiGG, VMH, KEGG or MetaCyc, so a group may be only a fragment of its pathway.

1. Adenylosuccinate synthase (ADSS), EC 6.3.4.4
   L-Aspartate + GTP + IMP => N6-(1,2-Dicarboxyethyl)-AMP + GDP + 2 H+ + Phosphate  (cytosol)
   Genes: WP_041062015.1

2. Adenylsuccinate lyase (ADSL1r), EC 4.3.2.2
   N6-(1,2-Dicarboxyethyl)-AMP <=> AMP + Fumarate  (cytosol)
   Genes: WP_041058745.1

3. Adenylosuccinate lyase (ADSL2r), EC 4.3.2.2
   (S)-2-[5-Amino-1-(5-phospho-D-ribosyl)imidazole-4-carboxamido]succinate <=> 5-Amino-1-(5-Phospho-D-ribosyl)imidazole-4-carboxamide + Fumarate  (cytosol)
   Genes: WP_041058745.1

4. Phosphoribosylaminoimidazolecarboxamide formyltransferase (AICART), EC 2.1.2.3
   10-Formyltetrahydrofolate + 5-Amino-1-(5-Phospho-D-ribosyl)imidazole-4-carboxamide <=> 5-Formamido-1-(5-phospho-D-ribosyl)imidazole-4-carboxamide + 5,6,7,8-Tetrahydrofolate  (cytosol)
   Genes: WP_041058732.1

5. Phosphoribosylglycinamide formyltransferase (GARFT), EC 2.1.2.2
   10-Formyltetrahydrofolate + N1-(5-Phospho-D-ribosyl)glycinamide <=> N2-Formyl-N1-(5-phospho-D-ribosyl)glycinamide + H+ + 5,6,7,8-Tetrahydrofolate  (cytosol)
   Genes: WP_041058733.1

6. Aspartate carbamoyltransferase (ASPCT), EC 2.1.3.2
   L-Aspartate + Carbamoyl phosphate => N-Carbamoyl-L-aspartate + H+ + Phosphate  (cytosol)

7. Dihydroorotase (DHORTS), EC 3.5.2.3
   (S)-Dihydroorotate + H2O <=> N-Carbamoyl-L-aspartate + H+  (cytosol)
   Genes: WP_041064115.1

8. Dihydoorotic acid dehydrogenase (quinone8) (DHORD2)
   (S)-Dihydroorotate + Ubiquinone-8 => Orotate + Ubiquinol-8  (cytosol)
   Genes: WP_041060183.1

9. Orotate phosphoribosyltransferase (ORPT), EC 2.4.2.10
   Orotidine 5'-phosphate + Diphosphate <=> Orotate + 5-Phospho-alpha-D-ribose 1-diphosphate  (cytosol)
   Genes: WP_041064124.1

10. Glutamine phosphoribosyldiphosphate amidotransferase (GLUPRT), EC 2.4.2.14
   L-Glutamine + H2O + 5-Phospho-alpha-D-ribose 1-diphosphate => L-Glutamate + Diphosphate + 5-Phospho-beta-D-ribosylamine  (cytosol)

11. Phosphoribosylglycinamide synthase (PRAGSr), EC 6.3.4.13
   ATP + Glycine + 5-Phospho-beta-D-ribosylamine <=> ADP + N1-(5-Phospho-D-ribosyl)glycinamide + H+ + Phosphate  (cytosol)

12. Dihydroorotic acid (menaquinone-8) (DHORD5)
   (S)-Dihydroorotate + Menaquinone 8 => Menaquinol 8 + Orotate  (cytosol)
   Genes: WP_041060183.1

13. Dihydoorotic acid dehydrogenase  irreversible (DHORDi), EC 1.3.99.11
   (S)-Dihydroorotate + O2 => Hydrogen peroxide + Orotate  (cytosol)
   Genes: WP_041060183.1

14. IMP dehydrogenase (IMPD), EC 1.1.1.205
   H2O + IMP + NAD+ => H+ + NADH + Xanthosine 5'-phosphate  (cytosol)
   Genes: WP_041064486.1 or WP_041065059.1 or WP_041066666.1 or WP_082034284.1

15. GMP synthase (GMPS2), EC 6.3.5.2
   ATP + L-Glutamine + H2O + Xanthosine 5'-phosphate => AMP + L-Glutamate + GMP + 2 H+ + Diphosphate  (cytosol)
   Genes: WP_041059673.1

16. Guanylate kinase  GMPdATP (GK2), EC 2.7.4.8
   DATP + GMP <=> DADP + GDP  (cytosol)
   Genes: WP_041064770.1

17. Orotidine-5'-phosphate decarboxylase (OMPDC), EC 4.1.1.23
   H+ + Orotidine 5'-phosphate => CO2 + UMP  (cytosol)
   Genes: WP_041064367.1

18. Phosphoribosylaminoimidazole synthase (PRAIS), EC 6.3.3.1
   ATP + 2-(Formamido)-N1-(5-phospho-D-ribosyl)acetamidine => ADP + 5-amino-1-(5-phospho-D-ribosyl)imidazole + 2 H+ + Phosphate  (cytosol)
   Genes: WP_041059667.1

19. Phosphoribosylaminoimidazolesuccinocarboxamide synthase (PRASCSi), EC 6.3.2.6
   5-amino-1-(5-phospho-D-ribosyl)imidazole-4-carboxylate + L-Aspartate + ATP => (S)-2-[5-Amino-1-(5-phospho-D-ribosyl)imidazole-4-carboxamido]succinate + ADP + H+ + Phosphate  (cytosol)
   Genes: WP_041058743.1